Propanoate metabolism - Clostridium asparagiforme
KEGG pathway casp00640
Organism: Clostridium asparagiforme (Prokaryotes > Bacteria > Clostridia > Enterocloster)
The steps and any description are KEGG's general ones. This genome's genes are matched to them by orthology.
Class: Metabolism > Carbohydrate metabolism

Reactions:
* Propanoate <=> Propanoyl-CoA. ATP + Propanoate + CoA <=> ADP + Orthophosphate + Propanoyl-CoA (R00920, EC 6.2.1.13). Catalysed by acetate---CoA ligase (ADP-forming): NQ535_04555.
* Propanoyl phosphate <=> Propanoyl-CoA. Propanoyl-CoA + Orthophosphate <=> Propanoyl phosphate + CoA (R00921, EC 2.3.1.8). Catalysed by putative phosphotransacetylase: NQ535_20200.
* 2-Oxobutanoate <=> Propanoyl-CoA. 2-Oxobutanoate + CoA <=> Propanoyl-CoA + Formate (R06987, EC 2.3.1.54). Catalysed by formate C-acetyltransferase: pflB (NQ535_01955).
* Enzyme N6-(dihydrolipoyl)lysine => Enzyme N6-(lipoyl)lysine. Enzyme N6-(dihydrolipoyl)lysine + NAD+ <=> Enzyme N6-(lipoyl)lysine + NADH + H+ (R07618, EC 1.8.1.4). Catalysed by dihydrolipoyl dehydrogenase: lpdA (NQ535_00290).
* Propanoate <=> Propanoyl phosphate. ATP + Propanoate <=> ADP + Propanoyl phosphate (R01353, EC 2.7.2.1). Catalysed by acetate kinase: NQ535_15505, NQ535_10450.
* Acetyl-CoA => Malonyl-CoA. ATP + Acetyl-CoA + HCO3- <=> ADP + Orthophosphate + Malonyl-CoA (R00742, EC 6.4.1.2). Catalysed by acetyl-CoA carboxylase, biotin carboxylase subunit: NQ535_27725; acetyl-CoA carboxylase biotin carboxyl carrier protein: accB (NQ535_27735).
* 2-Hydroxybutanoic acid <=> 2-Oxobutanoate. 2-Hydroxybutanoic acid + NAD+ <=> 2-Oxobutanoate + NADH + H+ (R01000, EC 1.1.1.27). Catalysed by L-lactate dehydrogenase: NQ535_21795.
* Glycerone phosphate => Methylglyoxal. Glycerone phosphate <=> Methylglyoxal + Orthophosphate (R01016, EC 4.2.3.3). Catalysed by methylglyoxal synthase: mgsA (NQ535_15840), NQ535_26320.
* Propane-1,2-diol <=> (S)-Lactaldehyde. Propane-1,2-diol + NAD+ <=> (S)-Lactaldehyde + NADH + H+ (R02257, EC 1.1.1.77). Catalysed by lactaldehyde reductase: fucO (NQ535_08460).
* (S)-Lactaldehyde <=> Methylglyoxal. (S)-Lactaldehyde + NADP+ <=> Methylglyoxal + NADPH + H+ (R02260, EC 1.1.1.283). Catalysed by methylglyoxal/glyoxal reductase: NQ535_24810.
* Methylglyoxal => Hydroxyacetone. Methylglyoxal + NADH + H+ <=> Hydroxyacetone + NAD+ (R10718, EC 1.1.1.-). Catalysed by methylglyoxal reductase: NQ535_25475.
